One subsystem of EMBL GEMs Desulfomicrobium baculatum DSM 4028, a genome-scale metabolic model of Desulfomicrobium baculatum DSM 4028: 15 reactions and 16 genes.
The model file names no subsystems; reactions are grouped by the subsystem or pathway that their identifiers have in BiGG, VMH, KEGG or MetaCyc, so a group may be only a fragment of its pathway.

reaction | equation | compartment | EC | gene rule | PMID
L-alanine dehydrogenase | L-Alanine + H2O + NAD+ => H+ + NADH + Ammonium + Pyruvate | cytosol | 1.4.1.1 | WP_015775235.1 | -
Citramalate synthase | Acetyl-CoA + H2O + Pyruvate => CoA + H+ + Citramalate | cytosol | - | WP_015774593.1 | -
Citramalate dehydratase | Citramalate <=> H2O + Citraconate | cytosol | - | - | -
3-methylmalate hydratase | H2O + Citraconate <=> D-erythro-3-Methylmalate | cytosol | 4.2.1.35 | - | -
3-methylmalate dehydrogenase | NAD+ + D-erythro-3-Methylmalate => H+ + NADH + 2-methyl-3-oxosuccinate | cytosol | 1.1.1 | WP_015773922.1 | -
2-methyl-3-oxosuccinate decarboxylation | H+ + 2-methyl-3-oxosuccinate => 2-Oxobutanoate + CO2 | cytosol | 4.1.1.3 | none (spontaneous) | -
Carboxyspermidine dehydrogenase | L-Aspartate 4-semialdehyde + H+ + NADPH + Putrescine => H2O + NADP+ + Carboxyspermidine | cytosol | 1.5.1.43 | WP_015774490.1 | -
Carboxynorspermidine decarboxylase | H+ + Carboxyspermidine => CO2 + Spermidine | cytosol | 4.1.1.96 | WP_015774489.1 | -
Glutamate synthase (Ferredoxin) | 2-Oxoglutarate + L-Glutamine + 2 H+ + Ferredoxin (reduced form 4:2) => 2 L-Glutamate + Ferredoxin (oxidized form 4:2) | cytosol | - | WP_015773823.1 | -
Ornithine transacetylase | N2-Acetyl-L-ornithine + L-Glutamate <=> N-Acetyl-L-glutamate + Ornithine | cytosol | 2.3.1.35 | WP_015775352.1 or WP_081434350.1 | -
LL-diaminopimelate aminotransferase | LL-2,6-Diaminoheptanedioate + 2-Oxoglutarate => L-Glutamate + H+ + H2O + 2,3,4,5-Tetrahydrodipicolinate | cytosol | 2.6.1.83 | WP_015772927.1 | -
Phenylacetate-CoA ligase (hydroxyphenylacetate) | ATP + CoA + 4-Hydroxyphenylacetate => AMP + Diphosphate + 4 Hydroxyphenylacetyl CoA C29H42N7O18P3S | cytosol | 6.2.1.- | WP_015773016.1 or WP_015773215.1 or WP_015773595.1 or WP_015775506.1 | -
Phenylacetate-CoA ligase (indoleacetate) | ATP + CoA + Indole 3 acetate => AMP + Diphosphate + S-2-(indol-3-yl)acetyl-CoA | cytosol | - | WP_015773016.1 or WP_015773215.1 or WP_015773595.1 or WP_015775506.1 | -
Pyridoxal-5-phosphate synthase | Glyceraldehyde 3-phosphate + L-Glutamine + Alpha-D-Ribose 5-phosphate => L-Glutamate + H+ + 3 H2O + Phosphate + Pyridoxal 5'-phosphate | cytosol | - | WP_012805254.1 and WP_012805255.1 | -
PUTA3 | L-Glutamate 5-semialdehyde + H2O + NAD+ => L-Glutamate + 2 H+ + NADH | cytosol | 1.2.1.88 | WP_015775373.1 | -

Subsystem: Amino Acid Metabolism